Organism: Flavobacterium aquicola. Proteins placed by automatic annotation (unreviewed entries).

Sub-pathway: sirohydrochlorin from precorrin-2
Step 1 of 1: precorrin-2 dehydrogenase (EC 1.3.1.76). Genes: C8P67_110115 (A0A3E0EDE4)
  precorrin-2 + NAD(+) = sirohydrochlorin + NADH + 2 H(+) [RHEA:15613]

Pathway: siroheme biosynthesis (porphyrin-containing compound metabolism) in Flavobacterium aquicola.
